Menaquinone biosynthesis in Bauldia litoralis

Class: Quinol/quinone metabolism. Proteins placed by automatic annotation (unreviewed entries).

Sub-pathway: menaquinol from 1,4-dihydroxy-2-naphthoate
Step 2 of 2: demethylmenaquinone methyltransferase (EC 2.1.1.163); 2-methoxy-6-polyprenyl-1,4-benzoquinol methylase (EC 2.1.1.201). Genes: ubiE (SAMN02982931_04037, A0A1G6E1C2)
  a 2-demethylmenaquinol + S-adenosyl-L-methionine = a menaquinol + S-adenosyl-L-homocysteine + H(+) [RHEA:42640]
  a 2-methoxy-6-(all-trans-polyprenyl)benzene-1,4-diol + S-adenosyl-L-methionine = a 5-methoxy-2-methyl-3-(all-trans-polyprenyl)benzene-1,4-diol + S-adenosyl-L-homocysteine + H(+) [RHEA:28286]
